Disease: head and neck cancer
Species: Mus musculus
Database: Rat Genome Database disease ontology annotations
Description: An organ system cancer that arises in the head or neck region. This region includes the nasal cavity, sinuses, lips, mouth, salivary glands, throat, or larynx.
Identifier: DOID:11934
Synonyms: cancer of head and neck; head/neck neoplasm; head and neck malignant neoplasia; head and neck neoplasm; head and neck tumours; tumor of head and neck
Parent terms: is a organ system cancer; is a Head and Neck Neoplasms
Child terms with annotated genes: head and neck carcinoma (1949)
Further genes annotated only to more specific terms: 1947
Evidence codes: ISO sequence orthology

Genes annotated directly (7):
- Ccng1 (cyclin G1): ISO PMID:27982046
- Kdm4c (lysine (K)-specific demethylase 4C): susceptibility, ISO PMID:19339270
- Gstt1 (glutathione S-transferase, theta 1): ISO PMID:21133595
- Ccng2 (cyclin G2): ISO PMID:27982046
- Cxcl15 (C-X-C motif chemokine ligand 15): exacerbates, ISO PMID:31452775
- Cyp1a1 (cytochrome P450, family 1, subfamily a, polypeptide 1): ISO PMID:16721740; ISO PMID:20846153
- Gstm1 (glutathione S-transferase, mu 1): ISO PMID:16721740; ISO PMID:20846153; ISO PMID:21133595
